# Arginine biosynthesis - Thiomicrolovo zhangzhouensis
KEGG pathway tzh00220
Organism: Thiomicrolovo zhangzhouensis (Prokaryotes > Bacteria > Campylobacterota > Thiomicrolovo)
Derived from the reference map by orthology, which does not show that the pathway is active here.
Only part of this genome's gene assignments is listed here.
Class: Metabolism > Amino acid metabolism

Ornithine-ammonia cycle (module M00978, partly present):
1) Ammonia => L-Glutamine. ATP + L-Glutamate + Ammonia <=> ADP + Orthophosphate + L-Glutamine (R00253, EC 6.3.1.2). Catalysed by glutamine synthetase: glnA (WCX18_02130).
2) L-Glutamine => Carbamoyl phosphate. 2 ATP + L-Glutamine + HCO3- + H2O <=> 2 ADP + Orthophosphate + L-Glutamate + Carbamoyl phosphate (R00575, EC 6.3.5.5). Catalysed by carbamoyl-phosphate synthase large subunit: carB (WCX18_09330); carbamoyl-phosphate synthase small subunit: carA (WCX18_00995).
3) Carbamoyl phosphate => L-Citrulline. Carbamoyl phosphate + L-Ornithine <=> Orthophosphate + L-Citrulline (R01398, EC 2.1.3.3). Catalysed by ornithine carbamoyltransferase: argF (WCX18_03110).
4) L-Citrulline => N-(L-Arginino)succinate. Reaction R01954.
5) N-(L-Arginino)succinate => L-Arginine. N-(L-Arginino)succinate <=> Fumarate + L-Arginine (R01086, EC 4.3.2.1). Catalysed by argininosuccinate lyase: argH (WCX18_04625).
6) L-Arginine => CO2 + Ammonia. Reaction R13308.

Further reactions:
- N-Acetyl-L-glutamate => N-Acetyl-L-glutamate 5-phosphate. ATP + N-Acetyl-L-glutamate <=> ADP + N-Acetyl-L-glutamate 5-phosphate (R02649, EC 2.7.2.8). Catalysed by acetylglutamate kinase: argB (WCX18_07175).
- N-Acetyl-L-glutamate 5-phosphate => N-Acetyl-L-glutamate 5-semialdehyde. N-Acetyl-L-glutamate 5-semialdehyde + Orthophosphate + NADP+ <=> N-Acetyl-L-glutamate 5-phosphate + NADPH + H+ (R03443, EC 1.2.1.38). Catalysed by N-acetyl-gamma-glutamyl-phosphate reductase: argC (WCX18_10485).
- L-Glutamate <=> Ammonia. L-Glutamate + NAD+ + H2O <=> 2-Oxoglutarate + Ammonia + NADH + H+ (R00243, EC 1.4.1.2). Catalysed by glutamate dehydrogenase: WCX18_12355.
- L-Glutamine => Ammonia. L-Glutamine + H2O <=> L-Glutamate + Ammonia (R00256, EC 3.5.1.2, 6.3.5.5). Catalysed by carbamoyl-phosphate synthase large subunit: carB; carbamoyl-phosphate synthase small subunit: carA; phosphoribosylformylglycinamidine synthase subunit PurQ / glutaminase: purQ (WCX18_08465).
- Urea-1-carboxylate => CO2. Urea-1-carboxylate + H2O <=> 2 CO2 + 2 Ammonia (R00005, EC 3.5.1.54). Catalysed by allophanate hydrolase: atzF (WCX18_05960).

Modules complete in this genome:
- Ornithine biosynthesis, glutamate => ornithine (M00028)
